A KEGG organism pathway
Organism: Sulfurimonas sediminis (Prokaryotes > Bacteria > Campylobacterota > Sulfurimonas)
Genes are placed on KEGG's reference pathway by orthology. The organism may not use every step.

Reaction sequence 1
1. L-Aspartate => 4-Phospho-L-aspartate. ATP + L-Aspartate <=> ADP + 4-Phospho-L-aspartate (R00480, EC 2.7.2.4). Catalysed by aspartate kinase: FJR45_09730.
2. 4-Phospho-L-aspartate => L-Aspartate 4-semialdehyde. L-Aspartate 4-semialdehyde + Orthophosphate + NADP+ <=> 4-Phospho-L-aspartate + NADPH + H+ (R02291, EC 1.2.1.11). Catalysed by aspartate-semialdehyde dehydrogenase: FJR45_03715.
3. L-Aspartate 4-semialdehyde <=> L-Homoserine. L-Homoserine + NAD+ <=> L-Aspartate 4-semialdehyde + NADH + H+ (R01773, EC 1.1.1.3). Catalysed by homoserine dehydrogenase: FJR45_10730. Alternatively: L-Homoserine + NADP+ <=> L-Aspartate 4-semialdehyde + NADPH + H+ (R01775, EC 1.1.1.3). Catalysed by homoserine dehydrogenase: FJR45_10730.
4. L-Homoserine => O-Phospho-L-homoserine. ATP + L-Homoserine <=> ADP + O-Phospho-L-homoserine (R01771, EC 2.7.1.39). Catalysed by homoserine kinase: FJR45_03895; homoserine kinase type II: FJR45_00690.
5. O-Phospho-L-homoserine => L-Threonine. O-Phospho-L-homoserine + H2O <=> L-Threonine + Orthophosphate (R01466, EC 4.2.3.1). Catalysed by threonine synthase: FJR45_08450.

Reaction sequence 2 (genes listed for only part of it)
1. 3-Phospho-D-glycerate <=> 3-Phosphonooxypyruvate. 3-Phospho-D-glycerate + NAD+ <=> 3-Phosphonooxypyruvate + NADH + H+ (R01513, EC 1.1.1.95). Catalysed by D-3-phosphoglycerate dehydrogenase / 2-oxoglutarate reductase: FJR45_04615.
2. 3-Phosphonooxypyruvate <=> O-Phospho-L-serine. Reaction R04173. No gene is listed for this step.
3. O-Phospho-L-serine => L-Serine. O-Phospho-L-serine + H2O <=> L-Serine + Orthophosphate (R00582, EC 3.1.3.3). Catalysed by phosphoserine phosphatase: serB (FJR45_09825).

Further reactions
Glycine <=> L-Serine. 5,10-Methylenetetrahydrofolate + Glycine + H2O <=> Tetrahydrofolate + L-Serine (R00945, EC 2.1.2.1). Catalysed by glycine hydroxymethyltransferase: FJR45_07505.
L-Serine => Pyruvate. L-Serine <=> Pyruvate + Ammonia (R00220, EC 4.3.1.19). Catalysed by threonine dehydratase: FJR45_06810.
Dihydrolipoylprotein => Lipoylprotein. Dihydrolipoylprotein + NAD+ <=> Lipoylprotein + NADH + H+ (R03815, EC 1.8.1.4). Catalysed by dihydrolipoyl dehydrogenase: FJR45_02740.
L-Threonine => 2-Oxobutanoate. L-Threonine <=> 2-Oxobutanoate + Ammonia (R00996, EC 4.3.1.19). Catalysed by threonine dehydratase: FJR45_06810.
L-Serine => Phosphatidylserine. CDP-diacylglycerol + L-Serine <=> CMP + Phosphatidylserine (R01800, EC 2.7.8.8). Catalysed by CDP-diacylglycerol---serine O-phosphatidyltransferase: FJR45_02830, FJR45_08075.
L-Serine => L-Tryptophan. L-Serine + Indoleglycerol phosphate <=> L-Tryptophan + D-Glyceraldehyde 3-phosphate + H2O (R02722, EC 4.2.1.20). Catalysed by tryptophan synthase alpha chain: trpA (FJR45_09945); tryptophan synthase beta chain: trpB (FJR45_05915).
2-Phospho-D-glycerate <=> 3-Phospho-D-glycerate (R01518, EC 5.4.2.11, 5.4.2.12). Catalysed by 2,3-bisphosphoglycerate-dependent phosphoglycerate mutase: FJR45_02755; 2,3-bisphosphoglycerate-independent phosphoglycerate mutase: FJR45_03170.

Name of this pathway: Glycine, serine and threonine metabolism - Sulfurimonas sediminis
KEGG pathway ssei00260
Class: Metabolism > Amino acid metabolism

Modules complete in this genome
Threonine biosynthesis, aspartate => homoserine => threonine (M00018)
